XMP biosynthesis via de novo pathway in Rheinheimera pacifica

Class: Purine metabolism. Proteins placed by automatic annotation (unreviewed entries).

Sub-pathway: XMP from IMP
Step 1 of 1: IMP dehydrogenase (EC 1.1.1.205). Genes: guaB (SAMN05660691_00400, A0A1H6JBS3)
  IMP + NAD(+) + H2O = XMP + NADH + H(+) [RHEA:11708]
